Pathway: Olfactory transduction - Artibeus jamaicensis (Jamaican fruit-eating bat) (part 1 of 2)
KEGG pathway ajm04740
Organism: Artibeus jamaicensis (Jamaican fruit-eating bat) (Eukaryotes > Animals > Mammals > Chiroptera)
Projected from a reference pathway through KEGG orthologs, so not all of it need apply to this organism.
Class: Organismal Systems > Sensory system

[Interactions and regulation (reference wiring, genes placed by orthology)]
Key: -> activation, -| inhibition, => induced expression, =| repressed expression, --- binding, -+- dissociation, ..> indirect effect, -/- lost interaction, ... state change.
OR5BS1 group (OR5BS1, OR1R1, 119034518 [OLFR], 119034544 [OLFR], 119034588 [OLFR], 119034627 [OLFR], 119034701 [OLFR], 119034702 [OLFR], 119034706 [OLFR], 119034789 [OLFR], 119034852 [OLFR], 119034853 [OLFR], 119034854 [OLFR], 119034855 [OLFR], 119034856 [OLFR], 119034857 [OLFR], 119034858 [OLFR], 119034861 [OLFR], 119034865 [OLFR], 119034930 [OLFR], 119035445 [OLFR], 119035450 [OLFR], 119035686 [OLFR], 119035687 [OLFR], 119035689 [OLFR], 119035690 [OLFR], 119035691 [OLFR], 119035693 [OLFR], 119035694 [OLFR], 119035696 [OLFR], 119035697 [OLFR], 119035698 [OLFR], 119036397 [OLFR], 119036399 [OLFR], 119036401 [OLFR], 119036402 [OLFR], 119036403 [OLFR], 119036405 [OLFR], 119036406 [OLFR], 119036408 [OLFR], 119036409 [OLFR], 119036410 [OLFR], 119036411 [OLFR], 119036412 [OLFR], 119036413 [OLFR], 119036414 [OLFR], 119036415 [OLFR], 119036420 [OLFR], 119036498 [OLFR], 119036608 [OLFR], 119036661 [OLFR], 119036742 [OLFR], 119036744 [OLFR], 119036752 [OLFR], 119036954 [OLFR], 119036955 [OLFR], 119036956 [OLFR], 119037072 [OLFR], 119037078 [OLFR], 119037246 [OLFR], 119037801 [OLFR], 119037897 [OLFR], 119037966 [OLFR], 119038064 [OLFR], 119038278 [OLFR], 119038339 [OLFR], 119038656 [OLFR], 119038850 [OLFR], 119038851 [OLFR], 119038852 [OLFR], 119038853 [OLFR], 119038866 [OLFR], 119038868 [OLFR], 119038869 [OLFR], 119038927 [OLFR], 119039137 [OLFR], 119039553 [OLFR], 119039563 [OLFR], 119039763 [OLFR], 119040037 [OLFR], 119040109 [OLFR], 119040156 [OLFR], 119040161 [OLFR], 119040262 [OLFR], 119040264 [OLFR], 119040265 [OLFR], 119040267 [OLFR], 119040271 [OLFR], 119040272 [OLFR], 119040274 [OLFR], 119040276 [OLFR], 119040525 [OLFR], 119040527 [OLFR], 119040545 [OLFR], 119040547 [OLFR], 119040548 [OLFR], 119040550 [OLFR], 119040551 [OLFR], 119040552 [OLFR], 119040559 [OLFR], 119040560 [OLFR], 119040561 [OLFR], 119040566 [OLFR], 119040569 [OLFR], 119040574 [OLFR], 119040575 [OLFR], 119040576 [OLFR], 119040577 [OLFR], 119040578 [OLFR], 119040581 [OLFR], 119040582 [OLFR], 119040583 [OLFR], 119040584 [OLFR], 119040586 [OLFR], 119040587 [OLFR], 119040588 [OLFR], 119040589 [OLFR], 119040593 [OLFR], 119040721 [OLFR], 119040722 [OLFR], 119040842 [OLFR], 119040846 [OLFR], 119040848 [OLFR], 119040849 [OLFR], 119040851 [OLFR], 119040852 [OLFR], 119040853 [OLFR], 119040855 [OLFR], 119040856 [OLFR], 119040857 [OLFR], 119040858 [OLFR], 119040860 [OLFR], 119040861 [OLFR], 119040862 [OLFR], 119040865 [OLFR], 119040866 [OLFR], 119040867 [OLFR], 119040868 [OLFR], 119040869 [OLFR], 119040876 [OLFR], 119040877 [OLFR], 119040878 [OLFR], 119040879 [OLFR], 119040880 [OLFR], 119040881 [OLFR], 119040882 [OLFR], 119040888 [OLFR], 119040889 [OLFR], 119040928 [OLFR], 119041464 [OLFR], 119041483 [OLFR], 119041497 [OLFR], 119041525 [OLFR], 119042078 [OLFR], 119042079 [OLFR], 119042080 [OLFR], 119042081 [OLFR], 119042089 [OLFR], 119042093 [OLFR], 119042094 [OLFR], 119042103 [OLFR], 119042104 [OLFR], 119042116 [OLFR], 119042117 [OLFR], 119042119 [OLFR], 119042120 [OLFR], 119042121 [OLFR], 119042122 [OLFR], 119042123 [OLFR], 119042124 [OLFR], 119042125 [OLFR], 119042133 [OLFR], 119042135 [OLFR], 119042136 [OLFR], 119042138 [OLFR], 119042150 [OLFR], 119042151 [OLFR], 119042464 [OLFR], 119042465 [OLFR], 119042466 [OLFR], 119042467 [OLFR], 119042601 [OLFR], 119042602 [OLFR], 119042616 [OLFR], 119042960 [OLFR], 119042961 [OLFR], 119042964 [OLFR], 119043055 [OLFR], 119043119 [OLFR], 119043120 [OLFR], 119043122 [OLFR], 119043123 [OLFR], 119043124 [OLFR], 119043127 [OLFR], 119043186 [OLFR], 119043574 [OLFR], 119043656 [OLFR], 119043933 [OLFR], 119044036 [OLFR], 119044045 [OLFR], 119044046 [OLFR], 119044047 [OLFR], 119044050 [OLFR], 119044226 [OLFR], 119044293 [OLFR], 119044308 [OLFR], 119044485 [OLFR], 119044577 [OLFR], 119044643 [OLFR], 119044644 [OLFR], 119044647 [OLFR], 119044650 [OLFR], 119044651 [OLFR], 119044711 [OLFR], 119044716 [OLFR], 119044726 [OLFR], 119045050 [OLFR], 119045332 [OLFR], 119045333 [OLFR], 119045334 [OLFR], 119045335 [OLFR], 119045336 [OLFR], 119045337 [OLFR], 119045338 [OLFR], 119045339 [OLFR], 119045341 [OLFR], 119045342 [OLFR], 119045437 [OLFR], 119045525 [OLFR], 119045560 [OLFR], 119045564 [OLFR], 119045566 [OLFR], 119045707 [OLFR], 119045711 [OLFR], 119045718 [OLFR], 119045803 [OLFR], 119045805 [OLFR], 119045816 [OLFR], 119045857 [OLFR], 119045864 [OLFR], 119045865 [OLFR], 119046212 [OLFR], 119046215 [OLFR], 119046216 [OLFR], 119046217 [OLFR], 119046218 [OLFR], 119046266 [OLFR], 119046505 [OLFR], 119046506 [OLFR], 119046507 [OLFR], 119046512 [OLFR], 119046634 [OLFR], 119046692 [OLFR], 119046755 [OLFR], 119046791 [OLFR], 119046874 [OLFR], 119046875 [OLFR], 119046891 [OLFR], 119046916 [OLFR], 119046919 [OLFR], 119046920 [OLFR], 119047160 [OLFR], 119047295 [OLFR], 119047296 [OLFR], 119047318 [OLFR], 119047319 [OLFR], 119047320 [OLFR], 119047321 [OLFR], 119047373 [OLFR], 119047410 [OLFR], 119047411 [OLFR], 119047413 [OLFR], 119047415 [OLFR], 119047416 [OLFR], 119047417 [OLFR], 119047418 [OLFR], 119047419 [OLFR], 119047420 [OLFR], 119047422 [OLFR], 119047423 [OLFR], 119047425 [OLFR], 119047426 [OLFR], 119047427 [OLFR], 119047428 [OLFR], 119047429 [OLFR], 119047430 [OLFR], 119047431 [OLFR], 119047432 [OLFR], 119047433 [OLFR], 119047434 [OLFR], 119047435 [OLFR], 119047436 [OLFR], 119047559 [OLFR], 119047574 [OLFR], 119047670 [OLFR], 119047733 [OLFR], 119047740 [OLFR], 119047745 [OLFR], 119047754 [OLFR], 119047759 [OLFR], 119047770 [OLFR], 119047781 [OLFR], 119047792 [OLFR], 119047803 [OLFR], 119047813 [OLFR], 119047815 [OLFR], 119047824 [OLFR], 119047892 [OLFR], 119047904 [OLFR], 119047946 [OLFR], 119047989 [OLFR], 119048050 [OLFR], 119048078 [OLFR], 119048081 [OLFR], 119048082 [OLFR], 119048143 [OLFR], 119048229 [OLFR], 119048291 [OLFR], 119048348 [OLFR], 119048568 [OLFR], 119048676 [OLFR], 119048678 [OLFR], 119048679 [OLFR], 119048684 [OLFR], 119048685 [OLFR], 119048686 [OLFR], 119048687 [OLFR], 119048688 [OLFR], 119048691 [OLFR], 119048775 [OLFR], 119048776 [OLFR], 119048777 [OLFR], 119048778 [OLFR], 119048782 [OLFR], 119048785 [OLFR], 119048890 [OLFR], 119049358 [OLFR], 119049806 [OLFR], 119049819 [OLFR], 119049827 [OLFR], 119049836 [OLFR], 119049884 [OLFR], 119049885 [OLFR], 119050132 [OLFR], 119050138 [OLFR], 119050148 [OLFR], 119050150 [OLFR], 119050497 [OLFR], 119050947 [OLFR], 119051399 [OLFR], 119051748 [OLFR], 119051750 [OLFR], 119051832 [OLFR], 119051835 [OLFR], 119051836 [OLFR], 119051837 [OLFR], 119051838 [OLFR], 119051839 [OLFR], 119051840 [OLFR], 119051841 [OLFR], 119052208 [OLFR], 119052223 [OLFR], 119052771 [OLFR], 119052910 [OLFR], 119052911 [OLFR], 119052926 [OLFR], 119052927 [OLFR], 119052933 [OLFR], 119052937 [OLFR], 119052941 [OLFR], 119052943 [OLFR], 119052945 [OLFR], 119052946 [OLFR], 119052951 [OLFR], 119052953 [OLFR], 119052957 [OLFR], 119053195 [OLFR], 119053238 [OLFR], 119053330 [OLFR], 119053348 [OLFR], 119053521 [OLFR], 119053522 [OLFR], 119053523 [OLFR], 119053524 [OLFR], 119053666 [OLFR], 119053667 [OLFR], 119053668 [OLFR], 119053675 [OLFR], 119053937 [OLFR], 119054068 [OLFR], 119054069 [OLFR], 119054070 [OLFR], 119054071 [OLFR], 119054072 [OLFR], 119054073 [OLFR], 119054074 [OLFR], 119054075 [OLFR], 119054076 [OLFR], 119054077 [OLFR], 119054078 [OLFR], 119054164 [OLFR], 119054167 [OLFR], 119054168 [OLFR], 119054169 [OLFR], 119054170 [OLFR], 119054175 [OLFR], 119054454 [OLFR], 119054455 [OLFR], 119054457 [OLFR], 119054458 [OLFR], 119054503 [OLFR], 119054726 [OLFR], 119054819 [OLFR], 119054944 [OLFR], 119055390 [OLFR], 119055408 [OLFR], 119055621 [OLFR], 119055622 [OLFR], 119055624 [OLFR], 119055625 [OLFR], 119055628 [OLFR], 119055629 [OLFR], 119055640 [OLFR], 119055644 [OLFR], 119055645 [OLFR], 119055646 [OLFR], 119055647 [OLFR], 119055648 [OLFR], 119055650 [OLFR], 119055725 [OLFR], 119055726 [OLFR], 119055727 [OLFR], 119055728 [OLFR], 119055729 [OLFR], 119055730 [OLFR], 119055731 [OLFR], 119055733 [OLFR], 119055734 [OLFR], 119055735 [OLFR], 119055736 [OLFR], 119055737 [OLFR], 119055738 [OLFR], 119055739 [OLFR], 119055740 [OLFR], 119055741 [OLFR], 119055742 [OLFR], 119055744 [OLFR], 119055745 [OLFR], 119055746 [OLFR], 119055747 [OLFR], 119055748 [OLFR], 119055749 [OLFR], 119055750 [OLFR], 119055751 [OLFR], 119055752 [OLFR], 119055753 [OLFR], 119055755 [OLFR], 119055756 [OLFR], 119055757 [OLFR], 119055761 [OLFR], 119055762 [OLFR], 119055763 [OLFR], 119055764 [OLFR], 119055765 [OLFR], 119055766 [OLFR], 119055768 [OLFR], 119055769 [OLFR], 119055772 [OLFR], 119055774 [OLFR], 119055776 [OLFR], 119055777 [OLFR], 119055778 [OLFR], 119055788 [OLFR], 119055833 [OLFR], 119055853 [OLFR], 119055894 [OLFR], 119055895 [OLFR], 119055987 [OLFR], 119056014 [OLFR], 119056015 [OLFR], 119056016 [OLFR], 119056026 [OLFR], 119056263 [OLFR], 119056559 [OLFR], 119056560 [OLFR], 119056561 [OLFR], 119057287 [OLFR], 119057679 [OLFR], 119057698 [OLFR], 119057817 [OLFR], 119057852 [OLFR], 119057853 [OLFR], 119057854 [OLFR], 119057855 [OLFR], 119058838 [OLFR], 119058873 [OLFR], 119058877 [OLFR], 119058885 [OLFR], 119058886 [OLFR], 119058930 [OLFR], 119058931 [OLFR], 119058932 [OLFR], 119058933 [OLFR], 119058934 [OLFR], 119058935 [OLFR], 119059047 [OLFR], 119059114 [OLFR], 119059115 [OLFR], 119059619 [OLFR], 119059775 [OLFR], 119059777 [OLFR], 119059778 [OLFR], 119059779 [OLFR], 119059780 [OLFR], 119059781 [OLFR], 119059832 [OLFR], 119059926 [OLFR], 119059927 [OLFR], 119059929 [OLFR], 119059930 [OLFR], 119060087 [OLFR], 119060110 [OLFR], 119060111 [OLFR], 119060500 [OLFR], 119060688 [OLFR], 119061098 [OLFR], 119061102 [OLFR], 119061193 [OLFR], 119061197 [OLFR], 119061336 [OLFR], 119061346 [OLFR], 119061427 [OLFR], 119061671 [OLFR], 119061672 [OLFR], 119061685 [OLFR], 119061705 [OLFR], 119061706 [OLFR], 119061707 [OLFR], 119061714 [OLFR], 119061723 [OLFR], 119061729 [OLFR], 119061740 [OLFR], 119061753 [OLFR], 119061787 [OLFR], 119061794 [OLFR], 119061803 [OLFR], 119061891 [OLFR], 119061954 [OLFR], 119061970 [OLFR], 119061981 [OLFR], 119061985 [OLFR], 119061993 [OLFR], 119062004 [OLFR], 119062011 [OLFR], 119062018 [OLFR], 119062041 [OLFR], 119062049 [OLFR], 119062058 [OLFR], 119062068 [OLFR], 119062075 [OLFR], 119062090 [OLFR], 119062100 [OLFR], 119062107 [OLFR], 119062186 [OLFR], 119062324 [OLFR], 119062326 [OLFR], 119062327 [OLFR], 119062329 [OLFR], 119062333 [OLFR], 119062334 [OLFR], 119062342 [OLFR], 119062343 [OLFR], 119062344 [OLFR], 119062345 [OLFR], 119062346 [OLFR], 119062353 [OLFR], 119062354 [OLFR], 119062357 [OLFR], 119062544 [OLFR], 119062702 [OLFR], 119062703 [OLFR], 119062749 [OLFR], 119062877 [OLFR], 119062965 [OLFR], 119062971 [OLFR], 119063001 [OLFR], 119063003 [OLFR], 119063004 [OLFR], 119063042 [OLFR], 119063541 [OLFR], 119063542 [OLFR], 119063543 [OLFR], 119063544 [OLFR], 119063546 [OLFR], 119063951 [OLFR], 119064001 [OLFR], 119064173 [OLFR], 119064179 [OLFR], 119064229 [OLFR], 119064409 [OLFR], 119064463 [OLFR], 119064464 [OLFR], 119064479 [OLFR], 119064565 [OLFR], 119064571 [OLFR], 119064573 [OLFR], 119064574 [OLFR], 119064575 [OLFR], 119064653 [OLFR], 119064713 [OLFR], 119065150 [OLFR], 119065526 [OLFR], 119065527 [OLFR], 119065860 [OLFR], 119065915 [OLFR], 128625750 [OLFR], 128625800 [OLFR], 128626025 [OLFR], 128626028 [OLFR], 128626098 [OLFR], 128626099 [OLFR], 128626305 [OLFR], 128626364 [OLFR], 128626376 [OLFR], 128626382 [OLFR], 128626383 [OLFR], 128626384 [OLFR], 128626385 [OLFR], 128626481 [OLFR], 128626489 [OLFR], 128626490 [OLFR], 128626491 [OLFR], 128626494 [OLFR], 128626505 [OLFR], 128626509 [OLFR], 128626514 [OLFR], 128626515 [OLFR], 128626517 [OLFR], 128626520 [OLFR], 128626521 [OLFR], 128626522 [OLFR], 128626523 [OLFR], 128626524 [OLFR], 128626525 [OLFR], 128626527 [OLFR], 128626528 [OLFR], 128626529 [OLFR], 128626531 [OLFR], 128626532 [OLFR], 128626533 [OLFR], 128626534 [OLFR], 128626535 [OLFR], 128626536 [OLFR], 128626537 [OLFR], 128626538 [OLFR], 128626539 [OLFR], 128626540 [OLFR], 128626541 [OLFR], 128626542 [OLFR], 128626562 [OLFR], 128626563 [OLFR], 128626564 [OLFR], 128626565 [OLFR], 128626569 [OLFR], 128626694 [OLFR], 128626695 [OLFR], 128626696 [OLFR], 128626698 [OLFR], 128626699 [OLFR], 128626700 [OLFR], 128626701 [OLFR], 128626800 [OLFR], 128626811 [OLFR], 128626855 [OLFR], 128626856 [OLFR], 128626857 [OLFR], 128626858 [OLFR], 128626859 [OLFR], 128626864 [OLFR], 128626865 [OLFR], 128626867 [OLFR], 128626868 [OLFR], 128626869 [OLFR], 128626872 [OLFR], 128626873 [OLFR], 128627011 [OLFR], 128627013 [OLFR], 128627018 [OLFR], 128627042 [OLFR], 128627055 [OLFR], 128627058 [OLFR], 128627060 [OLFR], 128627061 [OLFR], 128627097 [OLFR], 128627162 [OLFR], 128627171 [OLFR], 128627212 [OLFR], 128627279 [OLFR], 128627707 [OLFR], 128627853 [OLFR], 128627856 [OLFR], 128627857 [OLFR], 128628067 [OLFR], 128628075 [OLFR], 128628079 [OLFR], 128628083 [OLFR], 128628259 [OLFR], 128628260 [OLFR], 128628268 [OLFR], 128628269 [OLFR], 128628277 [OLFR], 128628324 [OLFR], 128628325 [OLFR], 128628327 [OLFR], 128628328 [OLFR], 128628329 [OLFR], 128628359 [OLFR], 128628360 [OLFR], 128628361 [OLFR], 128628380 [OLFR], 128628388 [OLFR], 128628390 [OLFR], 128628410 [OLFR], 128628421 [OLFR], 128628433 [OLFR], 128628434 [OLFR], 128628436 [OLFR], 128628469 [OLFR], 128628525 [OLFR], 128628538 [OLFR], 128628540 [OLFR], 128628545 [OLFR], 128628551 [OLFR], 128628552 [OLFR]) -> GNAL group (GNAL, GNB1, GNG7, GNG13)
GNAL group -> ADCY3
ADCY3 -> 3',5'-Cyclic AMP
3',5'-Cyclic AMP -> CNGA2/CNGA4/CNGB1
Calcium cation -> ANO2
Calcium cation -> NCALD (binding/association)
NCALD -> GUCY2D
GUCY2D -> 3',5'-Cyclic GMP
3',5'-Cyclic GMP -> PRKG2/119057172 [PRKG1]; CNGA3
GRK2/GRK3 -| OR5BS1 group (phosphorylation)
3',5'-Cyclic AMP -> PRKACA/PRKACB
PRKACA/PRKACB -| OR5BS1 group (phosphorylation)
ARRB1/ARRB2 -| OR5BS1 group (phosphorylation)
RGS2 -| ADCY3
3',5'-Cyclic GMP -> PDE2A
Calcium cation -> CALM1 group (CALM1, CALML6, CALM3, CALML4, CALML3, CALM2, 119035940 [CALM], 119053333 [CALM], 119056493 [CALM], 119057312 [CALM]) (binding/association)
CALM1 group -| CNGA2/CNGA4/CNGB1
CALM1 group -> CAMK2D group (CAMK2D, CAMK2G, CAMK2B, CAMK2A); PDE1C/PDE1A/PDE1B
CAMK2D group -| ADCY3 (phosphorylation)

[Genes]
GRK2 (119041860): beta-adrenergic receptor kinase 1 [K00910; EC 2.7.11.15]
GRK3 (119057439): beta-adrenergic receptor kinase 2 isoform X1 [K00910; EC 2.7.11.15]
119035940: calmodulin-2/4 [K02183]
CALM1 (119037894): calmodulin-1 [K02183]
CALML6 (119050509): calmodulin-like protein 6 [K02183]
119053333: calmodulin-2/4 [K02183]
119056493: calmodulin-A-like [K02183]
CALM3 (119056633): calmodulin-3 [K02183]
CALML4 (119057111): calmodulin-like protein 4 isoform X4 [K02183]
119057312: calmodulin-alpha-like [K02183]
CALML3 (119057735): calmodulin-like protein 3 [K02183]
CALM2 (119060885): calmodulin-2 [K02183]
119034518: olfactory receptor 1J4-like [K04257]
119034544: olfactory receptor 1361-like [K04257]
119034588: olfactory receptor 2A5-like [K04257]
119034627: olfactory receptor 1361 [K04257]
119034701: olfactory receptor 1009 [K04257]
119034702: olfactory receptor 5D13-like [K04257]
119034706: olfactory receptor 24 [K04257]
119034789: olfactory receptor 1J2-like [K04257]
119034852: LOW QUALITY PROTEIN: olfactory receptor 13C4-like [K04257]
119034853: olfactory receptor 13C7 [K04257]
119034854: LOW QUALITY PROTEIN: olfactory receptor 13D1 [K04257]
119034855: olfactory receptor 13C7 isoform X1 [K04257]
119034856: olfactory receptor 13F1-like [K04257]
119034857: olfactory receptor 13C9 [K04257]
119034858: olfactory receptor 13C8 [K04257]
119034861: olfactory receptor 13C3 [K04257]
119034865: olfactory receptor 1J1 [K04257]
119034930: olfactory receptor 1J4-like [K04257]
119035445: olfactory receptor 2B11 [K04257]
119035450: olfactory receptor 4E1 [K04257]
119035686: olfactory receptor 1009-like [K04257]
119035687: olfactory receptor 5L2 [K04257]
119035689: LOW QUALITY PROTEIN: olfactory receptor 5D14-like [K04257]
119035690: olfactory receptor 10AG1-like [K04257]
119035691: olfactory receptor-like protein OLF2 [K04257]
119035693: olfactory receptor 1020-like [K04257]
119035694: olfactory receptor 1052-like [K04257]
119035696: olfactory receptor 5L1-like [K04257]
119035697: olfactory receptor 5L1-like [K04257]
119035698: olfactory receptor 4A15 [K04257]
119036397: olfactory receptor 10C1 [K04257]
119036399: olfactory receptor 12-like [K04257]
119036401: olfactory receptor 10A7 [K04257]
119036402: olfactory receptor 6C75 [K04257]
119036403: olfactory receptor 6C76 [K04257]
119036405: olfactory receptor 6C2-like [K04257]
119036406: olfactory receptor 6C6 [K04257]
119036408: olfactory receptor 6C2-like [K04257]
119036409: olfactory receptor 6C70-like [K04257]
119036410: olfactory receptor 6C76 [K04257]
119036411: olfactory receptor 6C2 [K04257]
119036412: olfactory receptor 6C3 [K04257]
119036413: LOW QUALITY PROTEIN: olfactory receptor 6C1 [K04257]
119036414: olfactory receptor 6C1 [K04257]
119036415: olfactory receptor 6C1-like [K04257]
119036420: olfactory receptor 4C15-like [K04257]
119036498: olfactory receptor 2A2-like [K04257]
119036608: olfactory receptor 11H7-like [K04257]
119036661: olfactory receptor 6S1 [K04257]
119036742: olfactory receptor 11H4 [K04257]
119036744: olfactory receptor 11H7 [K04257]
119036752: olfactory receptor 11H7 [K04257]
119036954: olfactory receptor 5B3-like [K04257]
119036955: olfactory receptor 5B3 [K04257]
119036956: olfactory receptor 5B3-like [K04257]
119037072: olfactory receptor 8B12-like [K04257]
119037078: olfactory receptor 8B12-like [K04257]
119037246: olfactory receptor 5AU1 [K04257]
119037801: olfactory receptor 1J4-like isoform X2 [K04257]
119037897: olfactory receptor 5T2-like [K04257]
119037966: olfactory receptor 5T2 [K04257]
119038064: olfactory receptor 5AK2 [K04257]
119038278: olfactory receptor-like protein DTMT [K04257]
119038339: olfactory receptor 4C15-like [K04257]
119038656: olfactory receptor 51V1 [K04257]
119038850: olfactory receptor 7A17-like [K04257]
119038851: LOW QUALITY PROTEIN: olfactory receptor 7A17 [K04257]
119038852: olfactory receptor 7A10-like [K04257]
119038853: olfactory receptor 7A17-like [K04257]
119038866: olfactory receptor 2Z1-like [K04257]
119038868: olfactory receptor 7A17-like [K04257]
119038869: LOW QUALITY PROTEIN: olfactory receptor 7A17 [K04257]
119038927: olfactory receptor 2A2 [K04257]
119039137: putative olfactory receptor 2W6 [K04257]
119039553: olfactory receptor 52D1-like [K04257]
119039563: olfactory receptor 2A25-like [K04257]
119039763: olfactory receptor 5B3-like [K04257]
119040037: putative olfactory receptor 8G3 pseudogene [K04257]
119040109: olfactory receptor 13-like [K04257]
119040156: olfactory receptor-like protein DTMT [K04257]
119040161: olfactory receptor-like protein DTMT [K04257]
119040262: olfactory receptor 4F3\/4F16\/4F29-like [K04257]
119040264: olfactory receptor 4F15 [K04257]
119040265: olfactory receptor 4F3\/4F16\/4F29 [K04257]
119040267: LOW QUALITY PROTEIN: olfactory receptor 4F21-like [K04257]
119040271: olfactory receptor 4F3\/4F16\/4F29-like [K04257]
119040272: olfactory receptor 4F3\/4F16\/4F29-like [K04257]
119040274: olfactory receptor 4F3\/4F16\/4F29-like [K04257]
119040276: olfactory receptor 4F6-like [K04257]
119040525: olfactory receptor 4C16-like [K04257]
119040527: olfactory receptor 4C15-like [K04257]
119040545: olfactory receptor 7C1-like [K04257]
119040547: LOW QUALITY PROTEIN: olfactory receptor 7C2 [K04257]
119040548: LOW QUALITY PROTEIN: olfactory receptor 18-like [K04257]
119040550: putative gustatory receptor clone PTE01 [K04257]
119040551: olfactory receptor 18 [K04257]
119040552: LOW QUALITY PROTEIN: putative gustatory receptor clone PTE01 [K04257]
119040559: olfactory receptor 5A1 [K04257]
119040560: olfactory receptor 5A2 [K04257]
119040561: olfactory receptor-like protein OLF2 [K04257]
119040566: olfactory receptor 226 [K04257]
119040569: olfactory receptor 2D3-like [K04257]
119040574: olfactory receptor 6-like [K04257]
119040575: olfactory receptor 6 [K04257]
119040576: olfactory receptor 2D2 [K04257]
119040577: olfactory receptor 2D2 [K04257]
119040578: olfactory receptor 2D3-like [K04257]
119040581: olfactory receptor 10A4-like [K04257]
119040582: olfactory receptor 10A4-like [K04257]
119040583: olfactory receptor 2D3 [K04257]
119040584: olfactory receptor 10A4 [K04257]
119040586: olfactory receptor 2AG2-like [K04257]
119040587: olfactory receptor 2AG1-like [K04257]
119040588: LOW QUALITY PROTEIN: olfactory receptor 10A2 [K04257]
119040589: olfactory receptor 6 [K04257]
119040593: olfactory receptor 51B6 [K04257]
119040721: olfactory receptor 10A3 [K04257]
119040722: olfactory receptor 10A3-like [K04257]
119040842: LOW QUALITY PROTEIN: olfactory receptor 148-like [K04257]
119040846: olfactory receptor 8J2-like [K04257]
119040848: olfactory receptor 8K3-like [K04257]
119040849: LOW QUALITY PROTEIN: olfactory receptor 5AL1-like [K04257]
119040851: olfactory receptor 5M9 [K04257]
119040852: olfactory receptor 5M3-like [K04257]
119040853: olfactory receptor 5M3 [K04257]
119040855: olfactory receptor 1030 [K04257]
119040856: olfactory receptor 1020 [K04257]
119040857: olfactory receptor 1020 [K04257]
119040858: LOW QUALITY PROTEIN: olfactory receptor 9G4-like [K04257]
119040860: olfactory receptor 5J2-like [K04257]
119040861: LOW QUALITY PROTEIN: olfactory receptor 8U9-like [K04257]
119040862: olfactory receptor 8U9 [K04257]
119040865: olfactory receptor 1038 isoform X2 [K04257]
119040866: olfactory receptor 8K3 [K04257]
119040867: olfactory receptor 8K5-like [K04257]
119040868: olfactory receptor 8J1 [K04257]
119040869: olfactory receptor 8K1 [K04257]
119040876: olfactory receptor 5M10 [K04257]
119040877: olfactory receptor 1030 [K04257]
119040878: olfactory receptor 5M8 [K04257]
119040879: LOW QUALITY PROTEIN: olfactory receptor 1030-like [K04257]
119040880: LOW QUALITY PROTEIN: olfactory receptor 5M8 [K04257]
119040881: olfactory receptor 5M11 [K04257]
119040882: olfactory receptor 5M11 [K04257]
119040888: olfactory receptor 1019 [K04257]
119040889: olfactory receptor 1009-like [K04257]
119040928: olfactory receptor 2Z1 [K04257]
119041464: LOW QUALITY PROTEIN: olfactory receptor 10AD1 [K04257]
119041483: olfactory receptor 8S1 [K04257]
119041497: olfactory receptor 8S1-like [K04257]
OR5BS1 (119041506): olfactory receptor 8S1 [K04257]
119041525: olfactory receptor 10AC1-like [K04257]
119042078: olfactory receptor 52B4-like [K04257]
119042079: olfactory receptor 52M1 [K04257]
119042080: olfactory receptor 51S1 [K04257]
119042081: olfactory receptor 52M1 [K04257]
119042089: olfactory receptor 52P1-like [K04257]
119042093: olfactory receptor 51G2-like [K04257]
119042094: olfactory receptor 52K1-like [K04257]
119042103: olfactory receptor 51E2 [K04257]
119042104: olfactory receptor 51F2 [K04257]
119042116: olfactory receptor 52B4-like [K04257]
119042117: LOW QUALITY PROTEIN: olfactory receptor 52B4-like [K04257]
119042119: olfactory receptor 52K2 [K04257]
119042120: olfactory receptor 52I2 [K04257]
119042121: olfactory receptor 51E1 [K04257]
119042122: olfactory receptor 51F2-like [K04257]
119042123: olfactory receptor 51F2-like [K04257]
119042124: olfactory receptor 51F1-like [K04257]
119042125: olfactory receptor 51F1-like [K04257]
119042133: olfactory receptor 51F1 [K04257]
119042135: olfactory receptor 51G2 [K04257]
119042136: olfactory receptor 51F2 [K04257]
119042138: olfactory receptor 51D1 [K04257]
119042150: olfactory receptor 51I2 [K04257]
119042151: olfactory receptor 52K1 [K04257]
119042464: olfactory receptor 6C2-like [K04257]
119042465: olfactory receptor 6C2-like [K04257]
119042466: olfactory receptor 6C4 [K04257]
119042467: LOW QUALITY PROTEIN: olfactory receptor 6C2-like [K04257]
119042601: olfactory receptor 14K1 [K04257]
119042602: olfactory receptor 1044-like [K04257]
119042616: olfactory receptor 1361-like [K04257]
119042960: olfactory receptor 4A5 [K04257]
119042961: olfactory receptor 4A15 [K04257]
119042964: olfactory receptor 4A5-like [K04257]
119043055: olfactory receptor 11H7 [K04257]
119043119: LOW QUALITY PROTEIN: olfactory receptor 7C1-like [K04257]
119043120: olfactory receptor 7A17-like [K04257]
119043122: LOW QUALITY PROTEIN: olfactory receptor 7C1-like [K04257]
119043123: olfactory receptor 7A10-like [K04257]
119043124: putative olfactory receptor 7A2 [K04257]
119043127: olfactory receptor 52A1 [K04257]
119043186: olfactory receptor 2L2 [K04257]
119043574: olfactory receptor 5B3-like [K04257]
119043656: olfactory receptor 4D1 [K04257]
119043933: olfactory receptor 2A2 [K04257]
119044036: olfactory receptor 13 [K04257]
119044045: olfactory receptor 6M1 [K04257]
119044046: olfactory receptor 10S1 [K04257]
119044047: olfactory receptor 10G6 [K04257]
119044050: olfactory receptor 6T1 [K04257]
119044226: olfactory receptor 8B12-like [K04257]
119044293: olfactory receptor 9A4 [K04257]
119044308: olfactory receptor 7A17-like [K04257]
119044485: olfactory receptor 7A10-like [K04257]
119044577: olfactory receptor 7C1-like [K04257]
119044643: LOW QUALITY PROTEIN: olfactory receptor 52N4-like [K04257]
119044644: olfactory receptor 52P1 [K04257]
119044647: olfactory receptor 52H1 [K04257]
119044650: olfactory receptor 52P1-like [K04257]
119044651: olfactory receptor 52P1-like [K04257]
119044711: olfactory receptor 8B12-like [K04257]
119044716: olfactory receptor 8B12-like [K04257]
119044726: olfactory receptor 8B12-like [K04257]
119045050: olfactory receptor 10G8 isoform X1 [K04257]
119045332: olfactory receptor 7A10-like [K04257]
119045333: olfactory receptor 7A10-like [K04257]
119045334: olfactory receptor 7A10-like [K04257]
119045335: olfactory receptor 7A10-like [K04257]
119045336: olfactory receptor 7A10-like [K04257]
119045337: olfactory receptor 7A10 [K04257]
119045338: olfactory receptor 7A10 [K04257]
119045339: olfactory receptor 7A10-like [K04257]
119045341: LOW QUALITY PROTEIN: olfactory receptor 7A10 [K04257]
119045342: olfactory receptor 7A10-like [K04257]
119045437: olfactory receptor 2M2 [K04257]
119045525: olfactory receptor 2A2-like [K04257]
119045560: olfactory receptor 5B3-like [K04257]
119045564: olfactory receptor 13-like [K04257]
119045566: olfactory receptor 13 [K04257]
119045707: olfactory receptor 10G2 [K04257]
119045711: olfactory receptor 10G2-like [K04257]
119045718: olfactory receptor 7D4-like [K04257]
119045803: LOW QUALITY PROTEIN: olfactory receptor 7D4 [K04257]
119045805: olfactory receptor 2T2 [K04257]
119045816: olfactory receptor 13-like [K04257]
119045857: olfactory receptor 7A17-like [K04257]
119045864: putative gustatory receptor clone PTE01 [K04257]
119045865: putative gustatory receptor clone PTE01 [K04257]
119046212: olfactory receptor 13-like [K04257]
119046215: olfactory receptor 6C2-like [K04257]
119046216: olfactory receptor 9 [K04257]
119046217: LOW QUALITY PROTEIN: olfactory receptor 6C2-like [K04257]
119046218: olfactory receptor 2AP1 isoform X1 [K04257]
119046266: olfactory receptor 8S1-like [K04257]
119046505: olfactory receptor 1020 [K04257]
119046506: olfactory receptor 5L1-like [K04257]
119046507: olfactory receptor 5L1-like [K04257]
119046512: olfactory receptor 7A5-like [K04257]
119046634: olfactory receptor 5W2 [K04257]
119046692: olfactory receptor 2A2 [K04257]
119046755: LOW QUALITY PROTEIN: olfactory receptor 2Z1-like [K04257]
